D-Amino acid metabolism - Pseudomonas tremae
KEGG pathway ptre00470
Organism: Pseudomonas tremae (Prokaryotes > Bacteria > other Gammaproteobacteria > Pseudomonas)
Genes are placed on KEGG's reference pathway by orthology. The organism may not use every step.
Only part of this genome's gene assignments is listed here.
Class: Metabolism > Metabolism of other amino acids

## Reactions
* 2,5-Dioxopentanoate => 2-Oxoglutarate. 2,5-Dioxopentanoate + NADP+ + H2O <=> 2-Oxoglutarate + NADPH + H+ (R00264, EC 1.2.1.26). Catalysed by 2,5-dioxopentanoate dehydrogenase: I9H09_10950.
* L-Alanine <=> D-Alanine (R00401, EC 5.1.1.1). Catalysed by alanine racemase: alr (I9H09_00050).
* D-Alanine => D-Alanyl-D-alanine. ATP + 2 D-Alanine <=> ADP + Orthophosphate + D-Alanyl-D-alanine (R01150, EC 6.3.2.4). Catalysed by D-alanine-D-alanine ligase: ddlA (I9H09_18360), I9H09_19280.
* D-Glutamine => D-Glutamate. D-Glutamine + H2O <=> D-Glutamate + Ammonia (R01579, EC 3.5.1.2). Catalysed by glutaminase: glsB (I9H09_14235).
* D-Glutamate => UDP-N-acetylmuramoyl-L-alanyl-D-glutamate. ATP + UDP-N-acetylmuramoyl-L-alanine + D-Glutamate <=> ADP + Orthophosphate + UDP-N-acetylmuramoyl-L-alanyl-D-glutamate (R02783, EC 6.3.2.9). Catalysed by UDP-N-acetylmuramoylalanine--D-glutamate ligase: I9H09_19300.
* L-Glutamate <=> D-Glutamate (R00260, EC 5.1.1.3). Catalysed by glutamate racemase: I9H09_04560.
* D-Serine <=> Pyruvate. D-Serine <=> Pyruvate + Ammonia (R00221, EC 4.3.1.18). Catalysed by D-serine dehydratase: I9H09_13035.
* D-Phenylalanine => Phenylpyruvate. D-Phenylalanine + H2O + Quinone <=> Phenylpyruvate + Ammonia + Hydroquinone (R01374, EC 1.4.5.1). Catalysed by D-amino-acid dehydrogenase: dadA (I9H09_00060).
* D-Cysteine => Pyruvate. D-Cysteine + H2O <=> Hydrogen sulfide + Ammonia + Pyruvate (R01874, EC 4.4.1.15). Catalysed by D-cysteine desulfhydrase: I9H09_22485.
* LL-2,6-Diaminoheptanedioate <=> meso-2,6-Diaminoheptanedioate (R02735, EC 5.1.1.7). Catalysed by diaminopimelate epimerase: dapF (I9H09_25015).
* meso-2,6-Diaminoheptanedioate => L-Lysine. meso-2,6-Diaminoheptanedioate <=> L-Lysine + CO2 (R00451, EC 4.1.1.20). Catalysed by diaminopimelate decarboxylase: I9H09_12735, lysA (I9H09_25010).
